Organism: Martinezella lusitana. Proteins placed by automatic annotation (unreviewed entries).

Sub-pathway: (S)-malate from isocitrate
Step 2 of 2: malate synthase (EC 2.3.3.9). Genes: glcB (GA0061101_1027, A0A1C3UAG4), glcB (GR212_20995, A0A6L9U7Y7), glcB (GR212_32070, A0A6L9UHZ6), glcB (GGD46_003002, A0A7X0IRX3)
  glyoxylate + acetyl-CoA + H2O = (S)-malate + CoA + H(+) [RHEA:18181]

Pathway: glyoxylate cycle (carbohydrate metabolism) in Martinezella lusitana.
